Pathway: Sulfur relay system - Terriglobus albidus
KEGG pathway talb04122
Organism: Terriglobus albidus (Prokaryotes > Bacteria > Acidobacteriota > Terriglobus)
Projected from a reference pathway through KEGG orthologs, so not all of it need apply to this organism.
Class: Genetic Information Processing > Folding, sorting and degradation

Ubiquitin and ubiquitin-like proteins (Ubls) are signalling messengers that control many cellular functions, such as cell proliferation, apoptosis, and DNA repair. It is suggested that Ub-protein modification evolved from prokaryotic sulfurtransfer systems. Molybdenum cofactor (Moco) and thiamin are sulfur-containing cofactors whose biosynthesis includes a key sulfur transfer step that uses unique sulfur carrier proteins, MoaD and ThiS. Ubiquitin, MoaD, and ThiS are all structurally related proteins whose C-termini are activated through adenylation by homologous E1-like enzymes. s2T biosynthesis may share similar chemistry with Moco and thiamin synthesis. In Saccharomyces cerevisiae, Urm1 and Uba4 function as part of a ubl protein conjugation system, though they have sequence homology to bacterial sulfur-transfer enzymes and the ability to function in sulfur transfer.

[Interactions and regulation (reference wiring, genes placed by orthology)]
  FTW19_00040 [iscS]/FTW19_06650 [iscS] activates sseA.
  FTW19_00650 [moaD]/FTW19_12570 [moaD]/FTW19_19610 [moaD] binds moeB group (moeB, FTW19_10350 [moeB], FTW19_19680 [moeB], FTW19_04350 [moeZR]).
  FTW19_00040 [iscS]/FTW19_06650 [iscS] activates moeB group.

[Genes]
  FTW19_00040: IscS subfamily cysteine desulfurase [K04487; EC 2.8.1.7]
  FTW19_06650: cysteine desulfurase [K04487; EC 2.8.1.7]
  sseA (FTW19_02015): 3-mercaptopyruvate sulfurtransferase [K01011; EC 2.8.1.1, 2.8.1.2]
  mnmA (FTW19_06645): tRNA 2-thiouridine(34) synthase MnmA [K00566; EC 2.8.1.13]
  moaA (FTW19_03620): GTP 3',8-cyclase MoaA [K03639; EC 4.1.99.22]
  FTW19_00650: MoaD/ThiS family protein [K03636]
  FTW19_12570: MoaD/ThiS family protein [K03636]
  FTW19_19610: MoaD/ThiS family protein [K03636]
  FTW19_10350: hypothetical protein [K21029; EC 2.7.7.80]
  FTW19_19680: thiazole biosynthesis adenylyltransferase ThiF [K21029; EC 2.7.7.80]
  moeB (FTW19_00655): molybdopterin-synthase adenylyltransferase MoeB [K21147; EC 2.7.7.80, 2.7.7.-, 2.8.1.11, 2.8.1.-]
  FTW19_04350: ThiF family adenylyltransferase [K21147; EC 2.7.7.80, 2.7.7.-, 2.8.1.11, 2.8.1.-]
  moaC (FTW19_06145): cyclic pyranopterin monophosphate synthase MoaC [K03637; EC 4.6.1.17]
  thiS (FTW19_14835): sulfur carrier protein ThiS [K03154]
